# Methane metabolism - Alkalicella caledoniensis
KEGG pathway acae00680
Organism: Alkalicella caledoniensis (Prokaryotes > Bacteria > Clostridia > Alkalicella)
The steps and any description are KEGG's general ones. This genome's genes are matched to them by orthology.
Class: Metabolism > Energy metabolism

## Formaldehyde assimilation, ribulose monophosphate pathway (module M00345, partly present)
(1) D-Ribulose 5-phosphate + Formaldehyde => D-arabino-Hex-3-ulose 6-phosphate. Reaction R05338. No gene is listed for this step.
(2) D-arabino-Hex-3-ulose 6-phosphate => D-Fructose 6-phosphate. Reaction R05339. No gene is listed for this step.
(3) D-Fructose 6-phosphate => D-Fructose 1,6-bisphosphate. ATP + D-Fructose 6-phosphate <=> ADP + D-Fructose 1,6-bisphosphate (R00756, EC 2.7.1.11). Catalysed by 6-phosphofructokinase 1: pfkA (HYG86_13145).
(4) D-Fructose 1,6-bisphosphate <=> D-Glyceraldehyde 3-phosphate. D-Fructose 1,6-bisphosphate <=> Glycerone phosphate + D-Glyceraldehyde 3-phosphate (R01068, EC 4.1.2.13). Catalysed by fructose-bisphosphate aldolase, class II: fba (HYG86_07890).

## Further reactions
  Glycine => L-Serine. 5,10-Methylenetetrahydrofolate + Glycine + H2O <=> Tetrahydrofolate + L-Serine (R00945, EC 2.1.2.1). Catalysed by glycine hydroxymethyltransferase: HYG86_10500.
  2-Phospho-D-glycerate <=> Phosphoenolpyruvate. 2-Phospho-D-glycerate <=> Phosphoenolpyruvate + H2O (R00658, EC 4.2.1.11). Catalysed by enolase 1/2/3: eno (HYG86_06175).
  Phosphoenolpyruvate => Oxaloacetate. Orthophosphate + Oxaloacetate <=> H2O + Phosphoenolpyruvate + CO2 (R00345, EC 4.1.1.31). Catalysed by phosphoenolpyruvate carboxylase: HYG86_16430.
  Acetate <=> Acetyl phosphate. ATP + Acetate <=> ADP + Acetyl phosphate (R00315, EC 2.7.2.1). Catalysed by acetate kinase: HYG86_17125.
  D-Fructose 1,6-bisphosphate => D-Fructose 6-phosphate. D-Fructose 1,6-bisphosphate + H2O <=> D-Fructose 6-phosphate + Orthophosphate (R00762, EC 3.1.3.11). Catalysed by fructose-1,6-bisphosphatase II: glpX (HYG86_10340), glpX (HYG86_10350).
  O-Phospho-L-serine => L-Serine. O-Phospho-L-serine + H2O <=> L-Serine + Orthophosphate (R00582, EC 3.1.3.3). Catalysed by phosphoserine phosphatase: HYG86_05955; phosphoserine phosphatase: HYG86_15815.
  Methanol => 2-(Methylthio)ethanesulfonate. Methanol + Coenzyme M <=> 2-(Methylthio)ethanesulfonate + H2O (R09098, EC 2.1.1.246). Catalysed by [methyl-Co(III) methanol/glycine betaine-specific corrinoid protein]:coenzyme M methyltransferase: HYG86_16410.
  CO2 <=> CO. CO + H2O + 2 Oxidized ferredoxin <=> CO2 + 2 Reduced ferredoxin + 2 H+ (R07157, EC 1.2.7.4). Catalysed by anaerobic carbon-monoxide dehydrogenase iron sulfur subunit: HYG86_14085; anaerobic carbon-monoxide dehydrogenase catalytic subunit: cooS (HYG86_07690), cooS (HYG86_14090).
  L-Serine => 5,10-Methylenetetrahydromethanopterin. L-Serine + 5,6,7,8-Tetrahydromethanopterin <=> 5,10-Methylenetetrahydromethanopterin + Glycine + H2O (R09099, EC 2.1.2.1). Catalysed by glycine hydroxymethyltransferase: HYG86_10500.
  2-Phospho-D-glycerate <=> 3-Phospho-D-glycerate (R01518, EC 5.4.2.11, 5.4.2.12). Catalysed by 2,3-bisphosphoglycerate-dependent phosphoglycerate mutase: HYG86_07370; 2,3-bisphosphoglycerate-independent phosphoglycerate mutase: HYG86_06180.
  S-(Hydroxymethyl)glutathione => S-Formylglutathione. S-(Hydroxymethyl)glutathione + NAD+ <=> S-Formylglutathione + NADH + H+ (R06983, EC 1.1.1.284). Catalysed by S-(hydroxymethyl)glutathione dehydrogenase / alcohol dehydrogenase: HYG86_03720.
